Organism: Thioalkalivibrio nitratireducens DSM 14787, genome GCF_000321415.2 (Gammaproteobacteria); 6 of 10 orthologous groups of one pathway present.

- AceF, Pyruvate/2-oxoglutarate dehydrogenase complex, dihydrolipoamide acyltransferase (E2) component (COG0508; EC 2.3.1.12): TVNIR_RS12610 (WP_015259416.1, 599 aa), TVNIR_RS12615 (WP_015259417.1, 442 aa), TVNIR_RS17935 (WP_015260501.1, 433 aa)
- PorA, Pyruvate:ferredoxin oxidoreductase or related 2-oxoacid:ferredoxin oxidoreductase, alpha subunit (COG0674; EC 1.2.7.1): TVNIR_RS09480 (WP_015258800.1, 391 aa)
- PorB, Pyruvate:ferredoxin oxidoreductase or related 2-oxoacid:ferredoxin oxidoreductase, beta subunit (COG1013; EC 1.2.7.1): TVNIR_RS09485 (WP_015258801.1, 330 aa)
- PorG, Pyruvate:ferredoxin oxidoreductase or related 2-oxoacid:ferredoxin oxidoreductase, gamma subunit (COG1014; EC 1.2.7.1): TVNIR_RS09475 (WP_015258799.1, 189 aa)
- PorD, Pyruvate:ferredoxin oxidoreductase or related 2-oxoacid:ferredoxin oxidoreductase, delta subunit (COG1144; EC 1.2.7.1): TVNIR_RS03965 (WP_015257685.1, 648 aa), TVNIR_RS09490 (WP_015258802.1, 563 aa)
- AceE, Pyruvate dehydrogenase complex, dehydrogenase (E1) component (COG2609; EC 1.2.4.1): TVNIR_RS12620 (WP_015259419.1, 887 aa)
Not found in this genome: AcoB (COG0022), AcoA (COG1071), PflD (COG1882), PDC1 (COG3961)

Pathway or system: Pyruvate oxidation.
